L-arginine biosynthesis in Tepidibacillus fermentans

Class: Amino-acid biosynthesis. Proteins placed by automatic annotation (unreviewed entries).

Sub-pathway: N(2)-acetyl-L-ornithine from L-glutamate
Step 1 of 4: amino-acid N-acetyltransferase (EC 2.3.1.1); glutamate N-acetyltransferase (EC 2.3.1.35). Genes: argJ (EDD72_10525, A0A4R3KIY6)
  L-glutamate + acetyl-CoA = N-acetyl-L-glutamate + CoA + H(+) [RHEA:24292]
  N(2)-acetyl-L-ornithine + L-glutamate = N-acetyl-L-glutamate + L-ornithine [RHEA:15349]
Step 2 of 4: acetylglutamate kinase (EC 2.7.2.8). Genes: argB (EDD72_10524, A0A4R3KIA6)
  N-acetyl-L-glutamate + ATP = N-acetyl-L-glutamyl 5-phosphate + ADP [RHEA:14629]
Step 3 of 4: N-acetyl-gamma-glutamyl-phosphate reductase (EC 1.2.1.38). Genes: argC (EDD72_10526, A0A4R3KIC6)
  N-acetyl-L-glutamate 5-semialdehyde + phosphate + NADP(+) = N-acetyl-L-glutamyl 5-phosphate + NADPH + H(+) [RHEA:21588]
Step 4 of 4: acetylornithine transaminase (EC 2.6.1.11). Genes: argD (EDD72_10523, A0A4R3KJ48)
  N(2)-acetyl-L-ornithine + 2-oxoglutarate = N-acetyl-L-glutamate 5-semialdehyde + L-glutamate [RHEA:18049]

Sub-pathway: carbamoyl phosphate from bicarbonate
Step 1 of 1: carbamoyl-phosphate synthase (glutamine-hydrolyzing) (EC 6.3.5.5). Genes: carA (EDD72_10146, A0A4R3KKI1), carA (EDD72_10522, A0A4V2USY5)
  hydrogencarbonate + L-glutamine + 2 ATP + H2O = carbamoyl phosphate + L-glutamate + 2 ADP + phosphate + 2 H(+) [RHEA:18633]
  L-glutamine + H2O = L-glutamate + NH4(+) [RHEA:15889]
Step 1 of 1: carbamoyl-phosphate synthase (glutamine-hydrolyzing) (EC 6.3.5.5); carbamoyl-phosphate synthase (ammonia) (EC 6.3.4.16). Genes: carB (EDD72_10145, A0A4R3KKQ3)
  hydrogencarbonate + L-glutamine + 2 ATP + H2O = carbamoyl phosphate + L-glutamate + 2 ADP + phosphate + 2 H(+) [RHEA:18633]
  hydrogencarbonate + NH4(+) + 2 ATP = carbamoyl phosphate + 2 ADP + phosphate + 2 H(+) [RHEA:18029]

Sub-pathway: L-arginine from L-ornithine and carbamoyl phosphate
Step 2 of 3: argininosuccinate synthase (EC 6.3.4.5). Genes: argG (EDD72_10519, A0A4R3KJD6)
  L-citrulline + L-aspartate + ATP = 2-(N(omega)-L-arginino)succinate + AMP + diphosphate + H(+) [RHEA:10932]
Step 3 of 3: argininosuccinate lyase (EC 4.3.2.1). Genes: argH (EDD72_101108, A0A4R3KKV9)
  2-(N(omega)-L-arginino)succinate = fumarate + L-arginine [RHEA:24020]

Not placed at a step:
Other members. Genes: argR (EDD72_10286, A0A4R3KJU0)
